Pathway: Glutathione metabolism - Edwardsiella ictaluri
KEGG pathway eic00480
Organism: Edwardsiella ictaluri (Prokaryotes > Bacteria > Enterobacteria > Edwardsiella)
The steps and any description are KEGG's general ones. This genome's genes are matched to them by orthology.
Class: Metabolism > Metabolism of other amino acids

[Glutathione biosynthesis, glutamate => glutathione (module M00118, complete in this genome)]
(1) L-Glutamate => gamma-L-Glutamyl-L-cysteine. ATP + L-Glutamate + L-Cysteine <=> ADP + Orthophosphate + gamma-L-Glutamyl-L-cysteine (R00894, EC 6.3.2.2). Catalysed by glutamate---cysteine ligase: NT01EI_3229.
(2) gamma-L-Glutamyl-L-cysteine => Glutathione. ATP + gamma-L-Glutamyl-L-cysteine + Glycine <=> ADP + Orthophosphate + Glutathione (R00497, EC 6.3.2.3). Catalysed by glutathione synthase: NT01EI_0286.

[Further reactions]
NADPH + Glutathione disulfide => NADP+ + Glutathione. 2 Glutathione + NADP+ <=> Glutathione disulfide + NADPH + H+ (R00115, EC 1.8.1.7). Catalysed by glutathione reductase (NADPH): NT01EI_3741.
Glutathione => Cys-Gly + L-Glutamate. Glutathione + H2O <=> Cys-Gly + L-Glutamate (R00494, EC 3.4.19.13). Catalysed by gamma-glutamyltranspeptidase / glutathione hydrolase: NT01EI_2832.
Cys-Gly => Glycine + L-Cysteine. Cys-Gly + H2O <=> L-Cysteine + Glycine (R00899, EC 3.4.11.1, 3.4.11.2, 3.4.11.23, 3.4.13.-). Catalysed by leucyl aminopeptidase: NT01EI_3455; aminopeptidase N: NT01EI_1362; dipeptidase D: NT01EI_0911; PepB aminopeptidase: NT01EI_3176.
Glutathione + L-Amino acid => (5-L-Glutamyl)-L-amino acid + Cys-Gly. Glutathione + L-Amino acid <=> Cys-Gly + (5-L-Glutamyl)-L-amino acid (R01262, EC 2.3.2.2). Catalysed by gamma-glutamyltranspeptidase / glutathione hydrolase: NT01EI_2832.
Spermidine + Glutathione => Glutathionylspermidine. ATP + Glutathione + Spermidine <=> ADP + Orthophosphate + Glutathionylspermidine (R01917, EC 6.3.1.8). Catalysed by glutathionylspermidine amidase/synthetase: NT01EI_2998.
Glutathionylspermidine => Spermidine + Glutathione. Glutathionylspermidine + H2O <=> Glutathione + Spermidine (R01918, EC 3.5.1.78). Catalysed by glutathionylspermidine amidase/synthetase: NT01EI_2998.
RX + Glutathione => R-S-Glutathione. RX + Glutathione <=> Halide + R-S-Glutathione (R03522, EC 2.5.1.18). Catalysed by glutathione S-transferase: NT01EI_2094, NT01EI_2708.
R-S-Glutathione => R-S-Cysteinylglycine + L-Glutamate. R-S-Glutathione + H2O <=> R-S-Cysteinylglycine + L-Glutamate (R03916, EC 2.3.2.2). Catalysed by gamma-glutamyltranspeptidase / glutathione hydrolase: NT01EI_2832.
R-S-Cysteinylglycine => S-Substituted L-cysteine + Glycine. R-S-Cysteinylglycine + H2O <=> S-Substituted L-cysteine + Glycine (R04951, EC 3.4.11.1, 3.4.11.2, 3.4.11.23, 3.4.13.-). Catalysed by leucyl aminopeptidase: NT01EI_3455; aminopeptidase N: NT01EI_1362; dipeptidase D: NT01EI_0911; PepB aminopeptidase: NT01EI_3176.
Glutathione => Glutathione disulfide. 2 Glutathione + ROOH <=> Glutathione disulfide + H2O + ROH (R12578, EC 1.11.1.27). Catalysed by glutathione-dependent peroxiredoxin: NT01EI_3842.
NADP+ => NADPH. Isocitrate + NADP+ <=> 2-Oxoglutarate + CO2 + NADPH + H+ (R00267, EC 1.1.1.42). Catalysed by isocitrate dehydrogenase: NT01EI_2315.
NADP+ => NADPH. 6-Phospho-D-gluconate + NADP+ <=> D-Ribulose 5-phosphate + CO2 + NADPH + H+ (R01528, EC 1.1.1.44). Catalysed by 6-phosphogluconate dehydrogenase: NT01EI_1320.
NADP+ => NADPH. beta-D-Glucose 6-phosphate + NADP+ <=> D-Glucono-1,5-lactone 6-phosphate + NADPH + H+ (R02736, EC 1.1.1.363, 1.1.1.49). Catalysed by glucose-6-phosphate 1-dehydrogenase: NT01EI_1607.
L-Ornithine => Putrescine. L-Ornithine <=> Putrescine + CO2 (R00670, EC 4.1.1.17). Catalysed by ornithine decarboxylase: NT01EI_3411.

[Modules complete in this genome]
Glutathione biosynthesis, glutamate => glutathione (M00118)
